N(7)-methylguanine-tRNA biosynthesis in Ophiocordyceps sinensis

Class: tRNA modification. Proteins placed by automatic annotation (unreviewed entries).

Member: tRNA (guanine(46)-N(7))-methyltransferase (EC 2.1.1.33). Genes: TRM8 (G6O67_008319, A0A8H4LRT7)
  guanosine(46) in tRNA + S-adenosyl-L-methionine = N(7)-methylguanosine(46) in tRNA + S-adenosyl-L-homocysteine [RHEA:42708]
Other members. Genes: G6O67_007205 (A0A8H4LTU6)
